Porphyrin metabolism - Actinoplanes sichuanensis
KEGG pathway asic00860
Organism: Actinoplanes sichuanensis (Prokaryotes > Bacteria > Actinomycetota > Actinoplanes)
Derived from the reference map by orthology, which does not show that the pathway is active here.
Class: Metabolism > Metabolism of cofactors and vitamins

Porphyrins are a group of chemical compounds with the backbone ring structure consisting of four linked pyrrole units. Metal complexes of porphyrins, as well as those of corrinoids with the one-carbon shorter ring structure, play important biological roles. They include iron-containing heme, magnesium-containing chlorophyll, nickel-containing coenzyme F430 and cobalt-containing cobamide (such as vitamin B12 coenzyme) as shown in this map.

## Heme biosynthesis, plants and bacteria, glutamate => heme (module M00121, complete in this genome)
Step 1: L-Glutamate => L-Glutamyl-tRNA(Glu). tRNA(Glu) + L-Glutamate + ATP <=> L-Glutamyl-tRNA(Glu) + Diphosphate + AMP (R05578, EC 6.1.1.17). Catalysed by glutamyl-tRNA synthetase: gltX (Q0Z83_074520).
Step 2: L-Glutamyl-tRNA(Glu) => (S)-4-Amino-5-oxopentanoate. L-Glutamyl-tRNA(Glu) + NADPH + H+ <=> (S)-4-Amino-5-oxopentanoate + tRNA(Glu) + NADP+ (R04109, EC 1.2.1.70). Catalysed by glutamyl-tRNA reductase: Q0Z83_094050.
Step 3: (S)-4-Amino-5-oxopentanoate => 5-Aminolevulinate. 5-Aminolevulinate <=> (S)-4-Amino-5-oxopentanoate (R02272, EC 5.4.3.8). Catalysed by glutamate-1-semialdehyde 2,1-aminomutase: hemL (Q0Z83_086110), Q0Z83_012320, Q0Z83_061820.
Step 4: 5-Aminolevulinate => Porphobilinogen. 2 5-Aminolevulinate <=> Porphobilinogen + 2 H2O (R00036, EC 4.2.1.24). Catalysed by porphobilinogen synthase: hemB (Q0Z83_094080).
Step 5: Porphobilinogen => Hydroxymethylbilane. 4 Porphobilinogen + H2O <=> Hydroxymethylbilane + 4 Ammonia (R00084, EC 2.5.1.61). Catalysed by hydroxymethylbilane synthase: hemC_2 (Q0Z83_094060), hemC_1 (Q0Z83_082660).
Step 6: Hydroxymethylbilane => Uroporphyrinogen III. Hydroxymethylbilane <=> Uroporphyrinogen III + H2O (R03165, EC 4.2.1.75). Catalysed by uroporphyrinogen-III synthase: Q0Z83_057540, Q0Z83_081470; uroporphyrinogen III methyltransferase / synthase: Q0Z83_094070.
Step 7: Uroporphyrinogen III => Coproporphyrinogen III. Uroporphyrinogen III <=> Coproporphyrinogen III + 4 CO2 (R03197, EC 4.1.1.37). Catalysed by uroporphyrinogen decarboxylase: hemE (Q0Z83_101760).
Step 8: Coproporphyrinogen III => Protoporphyrinogen IX. Coproporphyrinogen III + 2 S-Adenosyl-L-methionine <=> Protoporphyrinogen IX + 2 CO2 + 2 L-Methionine + 2 5'-Deoxyadenosine (R06895, EC 1.3.98.3). Catalysed by oxygen-independent coproporphyrinogen III oxidase: Q0Z83_010680.
Step 9: Protoporphyrinogen IX => Protoporphyrin. Protoporphyrinogen IX + 3 Oxygen <=> Protoporphyrin + 3 Hydrogen peroxide (R03222, EC 1.3.3.4). Catalysed by protoporphyrinogen/coproporphyrinogen III oxidase: hemG (Q0Z83_101770).
Step 10: Protoporphyrin => Heme. Protoporphyrin + Fe2+ <=> Heme + 2 H+ (R00310, EC 4.98.1.1). Catalysed by protoporphyrin/coproporphyrin ferrochelatase: Q0Z83_070300.

## Heme biosynthesis, bacteria, glutamyl-tRNA => coproporphyrin III => heme (module M00926, complete in this genome)
Step 1: L-Glutamyl-tRNA(Glu) => (S)-4-Amino-5-oxopentanoate. Reaction R04109 (Q0Z83_094050), as in step 2 of module M00121.
Step 2: (S)-4-Amino-5-oxopentanoate => 5-Aminolevulinate. Reaction R02272 (hemL, Q0Z83_012320, Q0Z83_061820), as in step 3 of module M00121.
Step 3: 5-Aminolevulinate => Porphobilinogen. Reaction R00036 (hemB), as in step 4 of module M00121.
Step 4: Porphobilinogen => Hydroxymethylbilane. Reaction R00084 (hemC_2, hemC_1), as in step 5 of module M00121.
Step 5: Hydroxymethylbilane => Uroporphyrinogen III. Reaction R03165 (Q0Z83_057540, Q0Z83_081470, Q0Z83_094070), as in step 6 of module M00121.
Step 6: Uroporphyrinogen III => Coproporphyrinogen III. Reaction R03197 (hemE), as in step 7 of module M00121.
Step 7: Coproporphyrinogen III => Coproporphyrin III. Coproporphyrinogen III + 3 Oxygen <=> Coproporphyrin III + 3 Hydrogen peroxide (R04178, EC 1.3.3.15). Catalysed by protoporphyrinogen/coproporphyrinogen III oxidase: hemG.
Step 8: Coproporphyrin III => Fe-coproporphyrin III. Fe-coproporphyrin III + 2 H+ <=> Coproporphyrin III + Fe2+ (R11329, EC 4.99.1.9). Catalysed by protoporphyrin/coproporphyrin ferrochelatase: Q0Z83_070300.
Step 9: Fe-coproporphyrin III => Heme. Fe-coproporphyrin III + 2 Hydrogen peroxide <=> Heme + 2 CO2 + 4 H2O (R11522, EC 1.3.98.5). Catalysed by hydrogen peroxide-dependent heme synthase: Q0Z83_101780.

## Siroheme biosynthesis, glutamyl-tRNA => siroheme (module M00846, complete in this genome)
Step 1: L-Glutamyl-tRNA(Glu) => (S)-4-Amino-5-oxopentanoate. Reaction R04109 (Q0Z83_094050), as in step 2 of module M00121.
Step 2: (S)-4-Amino-5-oxopentanoate => 5-Aminolevulinate. Reaction R02272 (hemL, Q0Z83_012320, Q0Z83_061820), as in step 3 of module M00121.
Step 3: 5-Aminolevulinate => Porphobilinogen. Reaction R00036 (hemB), as in step 4 of module M00121.
Step 4: Porphobilinogen => Hydroxymethylbilane. Reaction R00084 (hemC_2, hemC_1), as in step 5 of module M00121.
Step 5: Hydroxymethylbilane => Uroporphyrinogen III. Reaction R03165 (Q0Z83_057540, Q0Z83_081470, Q0Z83_094070), as in step 6 of module M00121.
Step 6: Uroporphyrinogen III => Precorrin 2. 2 S-Adenosyl-L-methionine + Uroporphyrinogen III <=> 2 S-Adenosyl-L-homocysteine + Precorrin 2 (R03194, EC 2.1.1.107). Catalysed by uroporphyrin-III C-methyltransferase / precorrin-2 dehydrogenase / sirohydrochlorin ferrochelatase: cobA (Q0Z83_077000); uroporphyrinogen III methyltransferase / synthase: Q0Z83_094070.
Step 7: Precorrin 2 => Sirohydrochlorin. Precorrin 2 + NAD+ <=> Sirohydrochlorin + NADH + H+ (R03947, EC 1.3.1.76). Catalysed by uroporphyrin-III C-methyltransferase / precorrin-2 dehydrogenase / sirohydrochlorin ferrochelatase: cobA.
Step 8: Sirohydrochlorin => Siroheme. Siroheme + 2 H+ <=> Fe2+ + Sirohydrochlorin (R02864, EC 4.99.1.4). Catalysed by uroporphyrin-III C-methyltransferase / precorrin-2 dehydrogenase / sirohydrochlorin ferrochelatase: cobA.

## Cobalamin biosynthesis, aerobic, uroporphyrinogen III => precorrin 2 => cobyrinate a,c-diamide (module M00925, partly present)
Step 1: Uroporphyrinogen III => Precorrin 2. Reaction R03194 (cobA, Q0Z83_094070), as in step 6 of module M00846.
Step 2: Precorrin 2 => Precorrin 3A. S-Adenosyl-L-methionine + Precorrin 2 <=> S-Adenosyl-L-homocysteine + Precorrin 3A + H+ (R03948, EC 2.1.1.130). Catalysed by precorrin-2 C20-methyltransferase / precorrin-3B C17-methyltransferase: Q0Z83_103380.
Step 3: Precorrin 3A => Precorrin 3B. Precorrin 3A + Oxygen + NADH + H+ <=> Precorrin 3B + NAD+ + H2O (R05217, EC 1.14.13.83). Catalysed by precorrin-3B synthase: Q0Z83_103400.
Step 4: Precorrin 3B => Precorrin 4. S-Adenosyl-L-methionine + Precorrin 3B <=> S-Adenosyl-L-homocysteine + Precorrin 4 (R05180, EC 2.1.1.131). Catalysed by precorrin-2 C20-methyltransferase / precorrin-3B C17-methyltransferase: Q0Z83_103380.
Step 5: Precorrin 4 => Precorrin 5. S-Adenosyl-L-methionine + Precorrin 4 <=> S-Adenosyl-L-homocysteine + Precorrin 5 (R05181, EC 2.1.1.133). Catalysed by precorrin-4/cobalt-precorrin-4 C11-methyltransferase: cobM (Q0Z83_102610).
Step 6: Precorrin 5 => Precorrin 6X. Precorrin 6X + Acetate + S-Adenosyl-L-homocysteine <=> Precorrin 5 + S-Adenosyl-L-methionine + H2O (R05219, EC 2.1.1.152). Catalysed by precorrin-6A synthase: cobF (Q0Z83_103440).
Step 7: Precorrin 6X => Precorrin 6Y. Precorrin 6Y + NADP+ <=> Precorrin 6X + NADPH + H+ (R05150, EC 1.3.1.54). Catalysed by precorrin-6A/cobalt-precorrin-6A reductase: Q0Z83_102600.
Step 8: Precorrin 6Y => Precorrin 8X. 2 S-Adenosyl-L-methionine + Precorrin 6Y <=> 2 S-Adenosyl-L-homocysteine + Precorrin 8X + CO2 (R05149, EC 2.1.1.132). Catalysed by precorrin-6B C5,15-methyltransferase / cobalt-precorrin-6B C5,C15-methyltransferase: Q0Z83_102620.
Step 9: Precorrin 8X <=> Hydrogenobyrinate (R05177, EC 5.4.99.61). Catalysed by precorrin-8X/cobalt-precorrin-8 methylmutase: Q0Z83_103390.
Step 10: Hydrogenobyrinate => Hydrogenobyrinate a,c diamide. Hydrogenobyrinate + 2 L-Glutamine + 2 ATP + 2 H2O <=> Hydrogenobyrinate a,c diamide + 2 Orthophosphate + 2 L-Glutamate + 2 ADP (R05224, EC 6.3.5.9). Catalysed by cobyrinic acid a,c-diamide synthase: Q0Z83_004980.
Step 11: Hydrogenobyrinate a,c diamide => Cob(II)yrinate a,c diamide. Hydrogenobyrinate a,c diamide + Cobalt ion + ATP + H2O <=> Cob(II)yrinate a,c diamide + Orthophosphate + ADP + H+ (R05227, EC 6.6.1.2). Catalysed by cobaltochelatase CobN: cobN (Q0Z83_103410).

## Cobalamin biosynthesis, cobyrinate a,c-diamide => cobalamin (module M00122, partly present)
Step 1: Cob(II)yrinate a,c diamide => Adenosyl cobyrinate a,c diamide. 2 ATP + 2 Cob(II)yrinate a,c diamide + [Reduced NADPH---hemoprotein reductase] <=> 2 Triphosphate + 2 Adenosyl cobyrinate a,c diamide + [Oxidized NADPH---hemoprotein reductase] (R12184, EC 2.5.1.17). Catalysed by cob(I)alamin adenosyltransferase: Q0Z83_098050; cob(I)alamin adenosyltransferase: cobO (Q0Z83_004970).
Step 2: Adenosyl cobyrinate a,c diamide => Adenosyl cobyrinate hexaamide. Adenosyl cobyrinate a,c diamide + 4 L-Glutamine + 4 ATP + 4 H2O <=> Adenosyl cobyrinate hexaamide + 4 L-Glutamate + 4 Orthophosphate + 4 ADP (R05225, EC 6.3.5.10). Catalysed by adenosylcobyric acid synthase: Q0Z83_077130.
Step 3: Adenosyl cobyrinate hexaamide => Adenosyl cobinamide. ATP + Adenosyl cobyrinate hexaamide + (R)-1-Aminopropan-2-ol <=> ADP + Orthophosphate + Adenosyl cobinamide (R07302, EC 6.3.1.10). Catalysed by adenosylcobinamide-phosphate synthase: Q0Z83_077140.
Step 4: Adenosyl cobinamide => Adenosyl cobinamide phosphate. Reaction R05221 or R06558. No gene is listed for this step.
Alternative to steps 3-4: Adenosyl cobyrinate hexaamide => Adenosyl cobinamide phosphate. Adenosyl cobyrinate hexaamide + D-1-Aminopropan-2-ol O-phosphate + ATP <=> Adenosyl cobinamide phosphate + ADP + Orthophosphate (R06529, EC 6.3.1.10). Catalysed by adenosylcobinamide-phosphate synthase: Q0Z83_077140.
Step 5: Adenosyl cobinamide phosphate => Adenosine-GDP-cobinamide. Reaction R05222. No gene is listed for this step.
Step 6: New starting compound: Dimethylbenzimidazole => N1-(5-Phospho-alpha-D-ribosyl)-5,6-dimethylbenzimidazole. Nicotinate D-ribonucleotide + Dimethylbenzimidazole <=> Nicotinate + N1-(5-Phospho-alpha-D-ribosyl)-5,6-dimethylbenzimidazole + H+ (R04148, EC 2.4.2.21). Catalysed by nicotinate-nucleotide--dimethylbenzimidazole phosphoribosyltransferase: Q0Z83_077010.
Step 7: N1-(5-Phospho-alpha-D-ribosyl)-5,6-dimethylbenzimidazole => alpha-Ribazole. N1-(5-Phospho-alpha-D-ribosyl)-5,6-dimethylbenzimidazole + H2O <=> alpha-Ribazole + Orthophosphate (R04594, EC 3.1.3.73). Catalysed by ribonuclease H / adenosylcobalamin/alpha-ribazole phosphatase: Q0Z83_074380.
Step 8: Adenosine-GDP-cobinamide + alpha-Ribazole => Cobamide coenzyme. Cobamide coenzyme + GMP <=> Adenosine-GDP-cobinamide + alpha-Ribazole (R05223, EC 2.7.8.26). Catalysed by adenosylcobinamide-GDP ribazoletransferase: Q0Z83_073470.

## Further reactions
Cobalt-sirohydrochlorin => Cobalt-factor III. Cobalt-sirohydrochlorin + S-Adenosyl-L-methionine <=> Cobalt-factor III + S-Adenosyl-L-homocysteine (R05808, EC 2.1.1.151). Catalysed by precorrin-2 C20-methyltransferase / precorrin-3B C17-methyltransferase: Q0Z83_103380.
Cobalt-precorrin 4 => Cobalt-precorrin 5A. Cobalt-precorrin 4 + S-Adenosyl-L-methionine <=> Cobalt-precorrin 5A + S-Adenosyl-L-homocysteine (R05810, EC 2.1.1.271). Catalysed by precorrin-4/cobalt-precorrin-4 C11-methyltransferase: cobM.
Cobalt-precorrin 6 => Cobalt-dihydro-precorrin 6. Cobalt-precorrin 6 + NADH + H+ <=> Cobalt-dihydro-precorrin 6 + NAD+ (R05812, EC 1.3.1.106). Catalysed by precorrin-6A/cobalt-precorrin-6A reductase: Q0Z83_102600.
Cobalt-dihydro-precorrin 6 => Cobalt-precorrin 7. Cobalt-dihydro-precorrin 6 + S-Adenosyl-L-methionine <=> Cobalt-precorrin 7 + S-Adenosyl-L-homocysteine + CO2 (R07774, EC 2.1.1.196). Catalysed by precorrin-6B C5,15-methyltransferase / cobalt-precorrin-6B C5,C15-methyltransferase: Q0Z83_102620.
Cobalt-precorrin 7 => Cobalt-precorrin 8. Cobalt-precorrin 7 + S-Adenosyl-L-methionine <=> Cobalt-precorrin 8 + S-Adenosyl-L-homocysteine (R07775, EC 2.1.1.289). Catalysed by precorrin-6B C5,15-methyltransferase / cobalt-precorrin-6B C5,C15-methyltransferase: Q0Z83_102620.
Cobalt-precorrin 8 <=> Cobyrinate (R05814, EC 5.4.99.60). Catalysed by precorrin-8X/cobalt-precorrin-8 methylmutase: Q0Z83_103390.
Cobyrinate => Cob(II)yrinate a,c diamide. Cobyrinate + 2 L-Glutamine + 2 ATP + 2 H2O <=> Cob(II)yrinate a,c diamide + 2 L-Glutamate + 2 ADP + 2 Orthophosphate (R05815, EC 6.3.5.11). Catalysed by cobyrinic acid a,c-diamide synthase: Q0Z83_004980.
Fe-coproporphyrin III => Heme. Fe-coproporphyrin III + 2 S-Adenosyl-L-methionine <=> Heme + 2 CO2 + 2 5'-Deoxyadenosine + 2 L-Methionine (R12002, EC 1.3.98.6). Catalysed by AdoMet-dependent heme synthase: ahbD (Q0Z83_111560).
Cob(I)yrinate a,c diamide => Adenosyl cobyrinate a,c diamide. Cob(I)yrinate a,c diamide + ATP <=> Adenosyl cobyrinate a,c diamide + Triphosphate (R05220, EC 2.5.1.17). Catalysed by cob(I)alamin adenosyltransferase: Q0Z83_098050; cob(I)alamin adenosyltransferase: cobO.
Uroporphyrinogen I => Coproporphyrinogen I. Uroporphyrinogen I <=> Coproporphyrinogen I + 4 CO2 (R04972, EC 4.1.1.37). Catalysed by uroporphyrinogen decarboxylase: hemE.
Protoporphyrin => Magnesium protoporphyrin. ATP + Protoporphyrin + Magnesium cation + H2O <=> ADP + Orthophosphate + Magnesium protoporphyrin + 2 H+ (R03877, EC 6.6.1.1). Catalysed by magnesium chelatase subunit D: Q0Z83_004960; magnesium chelatase subunit I: Q0Z83_007450, Q0Z83_017170.
Fe2+ => Fe3+. Oxygen + 4 Fe2+ + 4 H+ <=> 4 Fe3+ + 2 H2O (R00078, EC 1.16.3.1). Catalysed by bacterioferritin: bfr (Q0Z83_051080).
Biliverdin => Bilirubin. Bilirubin + Oxidised coenzyme F420-(gamma-Glu)n <=> Biliverdin + Reduced coenzyme F420-(gamma-Glu)n (R12481, EC 1.3.98.-). Catalysed by F420H(2)-dependent biliverdin reductase: Q0Z83_007090.
Heme => Heme O. Heme + H2O + trans,trans-Farnesyl diphosphate <=> Heme O + Diphosphate (R07411, EC 2.5.1.141). Catalysed by heme o synthase: Q0Z83_070820.
Heme O => Heme A. Heme O + H2O + 2 Acceptor <=> Heme A + 2 Reduced acceptor (R07412, EC 1.17.99.9). Catalysed by heme a synthase: Q0Z83_070790.
Heme => Biliverdin + Fe2+. Heme + 6 Reduced ferredoxin + 3 Oxygen + 6 H+ <=> Biliverdin + Fe2+ + CO + 6 Oxidized ferredoxin + 3 H2O (R11579, EC 1.14.15.20). Catalysed by heme oxygenase (biliverdin-producing, ferredoxin): Q0Z83_082890.
Cob(I)alamin => Cobamide coenzyme. ATP + Cob(I)alamin <=> Triphosphate + Cobamide coenzyme (R01492, EC 2.5.1.17). Catalysed by cob(I)alamin adenosyltransferase: Q0Z83_098050; cob(I)alamin adenosyltransferase: cobO.
Cobinamide => Adenosyl cobinamide. ATP + Cobinamide <=> Triphosphate + Adenosyl cobinamide (R07268, EC 2.5.1.17). Catalysed by cob(I)alamin adenosyltransferase: Q0Z83_098050; cob(I)alamin adenosyltransferase: cobO.

## Modules complete in this genome
Heme biosynthesis, plants and bacteria, glutamate => heme (M00121)
Siroheme biosynthesis, glutamyl-tRNA => siroheme (M00846)
Heme biosynthesis, bacteria, glutamyl-tRNA => coproporphyrin III => heme (M00926)
